ANKRD2: predicted functional interactions
Reactome functional interaction network. Organism: Homo sapiens.

- ANKRD2 has a predicted functional interaction (classifier score) with HBP1 (0.91), TP53 (0.91).